Organism: Cellulosimicrobium cellulans F16. Proteins placed by automatic annotation (unreviewed entries).

Sub-pathway: FMN from riboflavin (ATP route)
Step 1 of 1: riboflavin kinase (EC 2.7.1.26); FAD synthase (EC 2.7.7.2). Genes: M768_17535 (A0A0M0F3N5)
  riboflavin + ATP = FMN + ADP + H(+) [RHEA:14357]
  FMN + ATP + H(+) = FAD + diphosphate [RHEA:17237]

Pathway: FMN biosynthesis (cofactor biosynthesis) in Cellulosimicrobium cellulans F16.
